Disease: trichohepatoenteric syndrome
Species: Mus musculus
Database: Rat Genome Database disease ontology annotations
Description: A syndrome characterized by intractable diarrhea, facial dysmorphism, immune abnormalities, and hair abnormalities in nearly all patients with liver and/or skin abnormalities seen in more than half of cases that has material basis in defects in components of the SKI complex.
Identifier: DOID:0111414
Synonyms: fatal infantile diarrhea with trichorrhexis nodosa; phenotypic diarrhea; SD/THE; syndromic diarrhea; syndromic diarrhea/tricho-hepato-enteric syndrome; THES
Parent terms: is a autosomal recessive disease; is a syndrome; is a hair disease; is a Facies; is a Fetal Growth Retardation; is a Infantile Diarrhea
Child terms with annotated genes: trichohepatoenteric syndrome 1 (2); trichohepatoenteric syndrome 2 (1)
Evidence codes: ISO sequence orthology

Genes annotated directly (3):
- Skic2 (SKI2 subunit of superkiller complex): ISO from CTD; ISO from ClinVar PMID:16199547
- Agk (acylglycerol kinase): ISO from ClinVar PMID:22284826
- Skic3 (SKI3 subunit of superkiller complex): ISO from CTD; ISO from ClinVar PMID:16199547
